Naphthalene degradation - Actibacterium sp. EMB200-NS6
KEGG pathway con00626
Organism: Actibacterium sp. EMB200-NS6 (Prokaryotes > Bacteria > Alphaproteobacteria > Actibacterium)
Genes are placed on KEGG's reference pathway by orthology. The organism may not use every step.
Only part of this genome's gene assignments is listed here.
Class: Metabolism > Xenobiotics biodegradation and metabolism

Reactions:
  2-Hydroxychromene-2-carboxylate => trans-o-Hydroxybenzylidenepyruvate. trans-o-Hydroxybenzylidenepyruvate <=> 2-Hydroxychromene-2-carboxylate (R05137, EC 5.99.1.4). Catalysed by 2-hydroxychromene-2-carboxylate isomerase: TQ29_19105.
  trans-o-Hydroxybenzylidenepyruvate => Salicylaldehyde. Salicylaldehyde + Pyruvate <=> trans-o-Hydroxybenzylidenepyruvate + H2O (R05136, EC 4.1.2.45). Catalysed by trans-o-hydroxybenzylidenepyruvate hydratase-aldolase: TQ29_19110.
  1-Hydroxymethylnaphthalene => 1-Naphthaldehyde. 1-Hydroxymethylnaphthalene + NAD+ <=> 1-Naphthaldehyde + NADH + H+ (R06917, EC 1.1.1.1). Catalysed by S-(hydroxymethyl)glutathione dehydrogenase / alcohol dehydrogenase: TQ29_04545; alcohol dehydrogenase, propanol-preferring: TQ29_18910.
  (2-Naphthyl)methanol => 2-Naphthaldehyde. (2-Naphthyl)methanol + NAD+ <=> 2-Naphthaldehyde + NADH + H+ (R06927, EC 1.1.1.1). Catalysed by S-(hydroxymethyl)glutathione dehydrogenase / alcohol dehydrogenase: TQ29_04545; alcohol dehydrogenase, propanol-preferring: TQ29_18910.
